A KEGG organism pathway
Organism: Sediminibacillus dalangtanensis (Prokaryotes > Bacteria > Bacilli > Sediminibacillus)
The steps and any description are KEGG's general ones. This genome's genes are matched to them by orthology.

Reaction sequence 1
Step 1: Acetyl-[acyl-carrier protein] + Malonyl-[acyl-carrier protein] => Acetoacetyl-[acp]. Acetyl-[acyl-carrier protein] + Malonyl-[acyl-carrier protein] <=> Acetoacetyl-[acp] + CO2 + Acyl-carrier protein (R04355, EC 2.3.1.179). Catalysed by 3-oxoacyl-[acyl-carrier-protein] synthase II: fabF (ERJ70_01945), fabF (ERJ70_04835).
Step 2: Acetoacetyl-[acp] <=> (3R)-3-Hydroxybutanoyl-[acyl-carrier protein]. (3R)-3-Hydroxybutanoyl-[acyl-carrier protein] + NADP+ <=> Acetoacetyl-[acp] + NADPH + H+ (R04533, EC 1.1.1.100). Catalysed by 3-oxoacyl-[acyl-carrier protein] reductase: ERJ70_00890, fabG (ERJ70_08750), ERJ70_09250, ERJ70_12690, ERJ70_14700, ERJ70_15390.
Step 3: (3R)-3-Hydroxybutanoyl-[acyl-carrier protein] <=> But-2-enoyl-[acyl-carrier protein]. (3R)-3-Hydroxybutanoyl-[acyl-carrier protein] <=> But-2-enoyl-[acyl-carrier protein] + H2O (R04428, EC 4.2.1.59). Catalysed by 3-hydroxyacyl-[acyl-carrier-protein] dehydratase: fabZ (ERJ70_17010).
Step 4: But-2-enoyl-[acyl-carrier protein] <=> Butyryl-[acp]. Butyryl-[acp] + NAD+ <=> But-2-enoyl-[acyl-carrier protein] + NADH + H+ (R04429, EC 1.3.1.9). Catalysed by enoyl-[acyl-carrier protein] reductase I: fabI (ERJ70_04970), fabI (ERJ70_07670). Alternatively: Butyryl-[acp] + NADP+ <=> But-2-enoyl-[acyl-carrier protein] + NADPH + H+ (R04430, EC 1.3.1.10). Catalysed by enoyl-[acyl-carrier protein] reductase I: fabI.
Step 5: Butyryl-[acp] + Malonyl-[acyl-carrier protein] => 3-Oxohexanoyl-[acp]. Butyryl-[acp] + Malonyl-[acyl-carrier protein] <=> 3-Oxohexanoyl-[acp] + CO2 + Acyl-carrier protein (R04952, EC 2.3.1.179). Catalysed by 3-oxoacyl-[acyl-carrier-protein] synthase II: fabF.
Step 6: 3-Oxohexanoyl-[acp] <=> (3R)-3-Hydroxyhexanoyl-[acyl-carrier protein]. (3R)-3-Hydroxyhexanoyl-[acyl-carrier protein] + NADP+ <=> 3-Oxohexanoyl-[acp] + NADPH + H+ (R04953, EC 1.1.1.100). Catalysed by 3-oxoacyl-[acyl-carrier protein] reductase: ERJ70_00890, fabG, ERJ70_09250, ERJ70_12690, ERJ70_14700, ERJ70_15390.
Step 7: (3R)-3-Hydroxyhexanoyl-[acyl-carrier protein] <=> trans-Hex-2-enoyl-[acp]. (3R)-3-Hydroxyhexanoyl-[acyl-carrier protein] <=> trans-Hex-2-enoyl-[acp] + H2O (R04954, EC 4.2.1.59). Catalysed by 3-hydroxyacyl-[acyl-carrier-protein] dehydratase: fabZ.
Step 8: trans-Hex-2-enoyl-[acp] <=> Hexanoyl-[acp]. Hexanoyl-[acp] + NAD+ <=> trans-Hex-2-enoyl-[acp] + NADH + H+ (R04955, EC 1.3.1.9). Catalysed by enoyl-[acyl-carrier protein] reductase I: fabI. Alternatively: Hexanoyl-[acp] + NADP+ <=> trans-Hex-2-enoyl-[acp] + NADPH + H+ (R04956, EC 1.3.1.10). Catalysed by enoyl-[acyl-carrier protein] reductase I: fabI.
Step 9: Hexanoyl-[acp] + Malonyl-[acyl-carrier protein] => 3-Oxooctanoyl-[acp]. Hexanoyl-[acp] + Malonyl-[acyl-carrier protein] <=> 3-Oxooctanoyl-[acp] + CO2 + Acyl-carrier protein (R04957, EC 2.3.1.179). Catalysed by 3-oxoacyl-[acyl-carrier-protein] synthase II: fabF.
Step 10: 3-Oxooctanoyl-[acp] <=> (3R)-3-Hydroxyoctanoyl-[acyl-carrier protein]. (3R)-3-Hydroxyoctanoyl-[acyl-carrier protein] + NADP+ <=> 3-Oxooctanoyl-[acp] + NADPH + H+ (R04536, EC 1.1.1.100). Catalysed by 3-oxoacyl-[acyl-carrier protein] reductase: ERJ70_00890, fabG, ERJ70_09250, ERJ70_12690, ERJ70_14700, ERJ70_15390.
Step 11: (3R)-3-Hydroxyoctanoyl-[acyl-carrier protein] <=> trans-Oct-2-enoyl-[acp]. (3R)-3-Hydroxyoctanoyl-[acyl-carrier protein] <=> trans-Oct-2-enoyl-[acp] + H2O (R04537, EC 4.2.1.59). Catalysed by 3-hydroxyacyl-[acyl-carrier-protein] dehydratase: fabZ.
Step 12: trans-Oct-2-enoyl-[acp] <=> Octanoyl-[acp]. Octanoyl-[acp] + NAD+ <=> trans-Oct-2-enoyl-[acp] + NADH + H+ (R04958, EC 1.3.1.9). Catalysed by enoyl-[acyl-carrier protein] reductase I: fabI. Alternatively: Octanoyl-[acp] + NADP+ <=> trans-Oct-2-enoyl-[acp] + NADPH + H+ (R04959, EC 1.3.1.10). Catalysed by enoyl-[acyl-carrier protein] reductase I: fabI.
Step 13: Octanoyl-[acp] + Malonyl-[acyl-carrier protein] => 3-Oxodecanoyl-[acp]. Octanoyl-[acp] + Malonyl-[acyl-carrier protein] <=> 3-Oxodecanoyl-[acp] + CO2 + Acyl-carrier protein (R04960, EC 2.3.1.179). Catalysed by 3-oxoacyl-[acyl-carrier-protein] synthase II: fabF.
Step 14: 3-Oxodecanoyl-[acp] <=> (3R)-3-Hydroxydecanoyl-[acyl-carrier protein]. (3R)-3-Hydroxydecanoyl-[acyl-carrier protein] + NADP+ <=> 3-Oxodecanoyl-[acp] + NADPH (R04534, EC 1.1.1.100). Catalysed by 3-oxoacyl-[acyl-carrier protein] reductase: ERJ70_00890, fabG, ERJ70_09250, ERJ70_12690, ERJ70_14700, ERJ70_15390.
Step 15: (3R)-3-Hydroxydecanoyl-[acyl-carrier protein] <=> trans-Dec-2-enoyl-[acp]. (3R)-3-Hydroxydecanoyl-[acyl-carrier protein] <=> trans-Dec-2-enoyl-[acp] + H2O (R04535, EC 4.2.1.59). Catalysed by 3-hydroxyacyl-[acyl-carrier-protein] dehydratase: fabZ.
Step 16: trans-Dec-2-enoyl-[acp] <=> Decanoyl-[acp]. Decanoyl-[acp] + NAD+ <=> trans-Dec-2-enoyl-[acp] + NADH + H+ (R04961, EC 1.3.1.9). Catalysed by enoyl-[acyl-carrier protein] reductase I: fabI. Alternatively: Decanoyl-[acp] + NADP+ <=> trans-Dec-2-enoyl-[acp] + NADPH + H+ (R04962, EC 1.3.1.10). Catalysed by enoyl-[acyl-carrier protein] reductase I: fabI.
Step 17: Decanoyl-[acp] + Malonyl-[acyl-carrier protein] => 3-Oxododecanoyl-[acp]. Decanoyl-[acp] + Malonyl-[acyl-carrier protein] <=> 3-Oxododecanoyl-[acp] + CO2 + Acyl-carrier protein (R04963, EC 2.3.1.179). Catalysed by 3-oxoacyl-[acyl-carrier-protein] synthase II: fabF.
Step 18: 3-Oxododecanoyl-[acp] <=> (3R)-3-Hydroxydodecanoyl-[acyl-carrier protein]. (3R)-3-Hydroxydodecanoyl-[acyl-carrier protein] + NADP+ <=> 3-Oxododecanoyl-[acp] + NADPH + H+ (R04964, EC 1.1.1.100). Catalysed by 3-oxoacyl-[acyl-carrier protein] reductase: ERJ70_00890, fabG, ERJ70_09250, ERJ70_12690, ERJ70_14700, ERJ70_15390.
Step 19: (3R)-3-Hydroxydodecanoyl-[acyl-carrier protein] <=> trans-Dodec-2-enoyl-[acp]. (3R)-3-Hydroxydodecanoyl-[acyl-carrier protein] <=> trans-Dodec-2-enoyl-[acp] + H2O (R04965, EC 4.2.1.59). Catalysed by 3-hydroxyacyl-[acyl-carrier-protein] dehydratase: fabZ.
Step 20: trans-Dodec-2-enoyl-[acp] <=> Dodecanoyl-[acyl-carrier protein]. Dodecanoyl-[acyl-carrier protein] + NAD+ <=> trans-Dodec-2-enoyl-[acp] + NADH + H+ (R04724, EC 1.3.1.9). Catalysed by enoyl-[acyl-carrier protein] reductase I: fabI. Alternatively: Dodecanoyl-[acyl-carrier protein] + NADP+ <=> trans-Dodec-2-enoyl-[acp] + NADPH + H+ (R04725, EC 1.3.1.10). Catalysed by enoyl-[acyl-carrier protein] reductase I: fabI.
Step 21: Dodecanoyl-[acyl-carrier protein] + Malonyl-[acyl-carrier protein] => 3-Oxotetradecanoyl-[acp]. Dodecanoyl-[acyl-carrier protein] + Malonyl-[acyl-carrier protein] <=> 3-Oxotetradecanoyl-[acp] + CO2 + Acyl-carrier protein (R04726, EC 2.3.1.179). Catalysed by 3-oxoacyl-[acyl-carrier-protein] synthase II: fabF.
Step 22: 3-Oxotetradecanoyl-[acp] <=> (3R)-3-Hydroxytetradecanoyl-[acyl-carrier protein]. (3R)-3-Hydroxytetradecanoyl-[acyl-carrier protein] + NADP+ <=> 3-Oxotetradecanoyl-[acp] + NADPH + H+ (R04566, EC 1.1.1.100). Catalysed by 3-oxoacyl-[acyl-carrier protein] reductase: ERJ70_00890, fabG, ERJ70_09250, ERJ70_12690, ERJ70_14700, ERJ70_15390.
Step 23: (3R)-3-Hydroxytetradecanoyl-[acyl-carrier protein] <=> trans-Tetradec-2-enoyl-[acp]. (3R)-3-Hydroxytetradecanoyl-[acyl-carrier protein] <=> trans-Tetradec-2-enoyl-[acp] + H2O (R04568, EC 4.2.1.59). Catalysed by 3-hydroxyacyl-[acyl-carrier-protein] dehydratase: fabZ.
Step 24: trans-Tetradec-2-enoyl-[acp] <=> Tetradecanoyl-[acp]. Tetradecanoyl-[acp] + NAD+ <=> trans-Tetradec-2-enoyl-[acp] + NADH + H+ (R04966, EC 1.3.1.9). Catalysed by enoyl-[acyl-carrier protein] reductase I: fabI. Alternatively: Tetradecanoyl-[acp] + NADP+ <=> trans-Tetradec-2-enoyl-[acp] + NADPH + H+ (R04967, EC 1.3.1.10). Catalysed by enoyl-[acyl-carrier protein] reductase I: fabI.
Step 25: Tetradecanoyl-[acp] + Malonyl-[acyl-carrier protein] => 3-Oxohexadecanoyl-[acp]. Tetradecanoyl-[acp] + Malonyl-[acyl-carrier protein] <=> 3-Oxohexadecanoyl-[acp] + CO2 + Acyl-carrier protein (R04968, EC 2.3.1.179). Catalysed by 3-oxoacyl-[acyl-carrier-protein] synthase II: fabF.
Step 26: 3-Oxohexadecanoyl-[acp] <=> (3R)-3-Hydroxypalmitoyl-[acyl-carrier protein]. (3R)-3-Hydroxypalmitoyl-[acyl-carrier protein] + NADP+ <=> 3-Oxohexadecanoyl-[acp] + NADPH + H+ (R04543, EC 1.1.1.100). Catalysed by 3-oxoacyl-[acyl-carrier protein] reductase: ERJ70_00890, fabG, ERJ70_09250, ERJ70_12690, ERJ70_14700, ERJ70_15390.
Step 27: (3R)-3-Hydroxypalmitoyl-[acyl-carrier protein] <=> trans-Hexadec-2-enoyl-[acp]. (3R)-3-Hydroxypalmitoyl-[acyl-carrier protein] <=> trans-Hexadec-2-enoyl-[acp] + H2O (R04544, EC 4.2.1.59). Catalysed by 3-hydroxyacyl-[acyl-carrier-protein] dehydratase: fabZ.
Step 28: trans-Hexadec-2-enoyl-[acp] <=> Hexadecanoyl-[acp]. Hexadecanoyl-[acp] + NAD+ <=> trans-Hexadec-2-enoyl-[acp] + NADH + H+ (R04969, EC 1.3.1.9). Catalysed by enoyl-[acyl-carrier protein] reductase I: fabI. Alternatively: Hexadecanoyl-[acp] + NADP+ <=> trans-Hexadec-2-enoyl-[acp] + NADPH + H+ (R04970, EC 1.3.1.10). Catalysed by enoyl-[acyl-carrier protein] reductase I: fabI.

Reaction sequence 2 (genes listed for only part of it)
Step 1: Acetyl-CoA <=> Malonyl-CoA. ATP + Acetyl-CoA + HCO3- <=> ADP + Orthophosphate + Malonyl-CoA (R00742, EC 6.4.1.2). Catalysed by acetyl-CoA carboxylase, biotin carboxylase subunit: ERJ70_09575, accC (ERJ70_11065); acetyl-CoA carboxylase carboxyl transferase subunit alpha: accA (ERJ70_12595); acetyl-CoA carboxylase carboxyl transferase subunit beta: ERJ70_12600; acetyl-CoA carboxylase biotin carboxyl carrier protein: ERJ70_09580, accB (ERJ70_11070).
Step 2: Malonyl-CoA => Malonyl-[acyl-carrier protein]. Malonyl-CoA + Acyl-carrier protein <=> CoA + Malonyl-[acyl-carrier protein] (R01626, EC 2.3.1.39). Catalysed by [acyl-carrier-protein] S-malonyltransferase: fabD (ERJ70_08745).
Step 3: From the substrate of step 1: Acetyl-CoA => Acetyl-[acyl-carrier protein]. Reaction R01624. No gene is listed for this step.
Step 4: Acetyl-[acyl-carrier protein] + Malonyl-[acyl-carrier protein] => Acetoacetyl-[acp]. Reaction R04355 (fabF), as in step 1 of reaction sequence 1.
Alternative to steps 3-4: Acetyl-CoA + Malonyl-[acyl-carrier protein] => Acetoacetyl-[acp]. Acetyl-CoA + Malonyl-[acyl-carrier protein] <=> Acetoacetyl-[acp] + CoA + CO2 (R10707, EC 2.3.1.180). Catalysed by 3-oxoacyl-[acyl-carrier-protein] synthase III: fabH (ERJ70_04830).

Further reactions
Hexadecanoic acid => Palmitoyl-CoA. ATP + Hexadecanoic acid + CoA <=> AMP + Palmitoyl-CoA + Diphosphate (R01280, EC 6.2.1.3). Catalysed by long-chain-fatty-acid---CoA ligase: ERJ70_04615, ERJ70_12345.
Acyl-[acyl-carrier protein] + Malonyl-[acyl-carrier protein] => 3-Oxoacyl-[acyl-carrier protein]. Acyl-[acyl-carrier protein] + Malonyl-[acyl-carrier protein] <=> 3-Oxoacyl-[acyl-carrier protein] + CO2 + Acyl-carrier protein (R02768, EC 2.3.1.179). Catalysed by 3-oxoacyl-[acyl-carrier-protein] synthase II: fabF.
3-Oxoacyl-[acyl-carrier protein] <=> (3R)-3-Hydroxyacyl-[acyl-carrier protein]. (3R)-3-Hydroxyacyl-[acyl-carrier protein] + NADP+ <=> 3-Oxoacyl-[acyl-carrier protein] + NADPH + H+ (R02767, EC 1.1.1.100). Catalysed by 3-oxoacyl-[acyl-carrier protein] reductase: ERJ70_00890, fabG, ERJ70_09250, ERJ70_12690, ERJ70_14700, ERJ70_15390.
(3R)-3-Hydroxyacyl-[acyl-carrier protein] <=> trans-2,3-Dehydroacyl-[acyl-carrier protein]. (3R)-3-Hydroxyacyl-[acyl-carrier protein] <=> trans-2,3-Dehydroacyl-[acyl-carrier protein] + H2O (R10208, EC 4.2.1.59). Catalysed by 3-hydroxyacyl-[acyl-carrier-protein] dehydratase: fabZ.
trans-2,3-Dehydroacyl-[acyl-carrier protein] <=> Acyl-[acyl-carrier protein]. Acyl-[acyl-carrier protein] + NAD+ <=> trans-2,3-Dehydroacyl-[acyl-carrier protein] + NADH + H+ (R01403, EC 1.3.1.9). Catalysed by enoyl-[acyl-carrier protein] reductase I: fabI.
trans-2,3-Dehydroacyl-[acyl-carrier protein] <=> Acyl-[acyl-carrier protein]. Acyl-[acyl-carrier protein] + NADP+ <=> trans-2,3-Dehydroacyl-[acyl-carrier protein] + NADPH + H+ (R01404, EC 1.3.1.10). Catalysed by enoyl-[acyl-carrier protein] reductase I: fabI.
Hexadecanoyl-[acp] + Malonyl-[acyl-carrier protein] => 3-Oxostearoyl-[acp]. Hexadecanoyl-[acp] + Malonyl-[acyl-carrier protein] <=> 3-Oxostearoyl-[acp] + Acyl-carrier protein + CO2 (R07762, EC 2.3.1.179). Catalysed by 3-oxoacyl-[acyl-carrier-protein] synthase II: fabF.
3-Oxostearoyl-[acp] <=> (3R)-3-Hydroxyoctadecanoyl-[acyl-carrier protein]. 3-Oxostearoyl-[acp] + NADPH + H+ <=> (3R)-3-Hydroxyoctadecanoyl-[acyl-carrier protein] + NADP+ (R07763, EC 1.1.1.100). Catalysed by 3-oxoacyl-[acyl-carrier protein] reductase: ERJ70_00890, fabG, ERJ70_09250, ERJ70_12690, ERJ70_14700, ERJ70_15390.
(3R)-3-Hydroxyoctadecanoyl-[acyl-carrier protein] <=> (2E)-Octadecenoyl-[acp]. (3R)-3-Hydroxyoctadecanoyl-[acyl-carrier protein] <=> (2E)-Octadecenoyl-[acp] + H2O (R07764, EC 2.3.1.-, 4.2.1.-). Catalysed by 3-hydroxyacyl-[acyl-carrier-protein] dehydratase: fabZ.
(2E)-Octadecenoyl-[acp] <=> Octadecanoyl-[acyl-carrier protein]. (2E)-Octadecenoyl-[acp] + NADH + H+ <=> Octadecanoyl-[acyl-carrier protein] + NAD+ (R07765, EC 1.3.1.9). Catalysed by enoyl-[acyl-carrier protein] reductase I: fabI.
Long-chain fatty acid => Long-chain acyl-CoA. ATP + Long-chain fatty acid + CoA <=> AMP + Diphosphate + Long-chain acyl-CoA (R00390, EC 6.2.1.3). Catalysed by long-chain-fatty-acid---CoA ligase: ERJ70_04615, ERJ70_12345.

Other genes on the map
ERJ70_08755: acyl carrier protein [K02078]

Name of this pathway: Fatty acid biosynthesis - Sediminibacillus dalangtanensis
KEGG pathway sedd00061
Class: Metabolism > Lipid metabolism

Modules complete in this genome
beta-Oxidation, acyl-CoA synthesis (M00086)
Fatty acid biosynthesis, initiation (M00082)
Fatty acid biosynthesis, elongation (M00083)
